A KEGG organism pathway
Organism: Megasphaera hexanoica (Prokaryotes > Bacteria > other Bacillota > Megasphaera)
Projected from a reference pathway through KEGG orthologs, so not all of it need apply to this organism.

Reaction sequence 1:
1) UDP-glucose => UDP-glucuronate. UDP-glucose + H2O + 2 NAD+ <=> UDP-glucuronate + 2 NADH + 2 H+ (R00286, EC 1.1.1.22). Catalysed by UDPglucose 6-dehydrogenase: ACT01_07710.
2) UDP-glucuronate <=> UDP-D-galacturonate (R01385, EC 5.1.3.6). Catalysed by UDP-glucuronate 4-epimerase: ACT01_07720.

Further reactions:
- D-Glucuronolactone <=> D-Glucarate. D-Glucuronolactone + NAD+ + 2 H2O <=> D-Glucarate + NADH + H+ (R02957, EC 1.2.1.3). Catalysed by aldehyde dehydrogenase (NAD+): ACT01_13225.
- 2,5-Dioxopentanoate <=> 2-Oxoglutarate. 2,5-Dioxopentanoate + NADP+ + H2O <=> 2-Oxoglutarate + NADPH + H+ (R00264, EC 1.2.1.3). Catalysed by aldehyde dehydrogenase (NAD+): ACT01_13225.

This pathway is Ascorbate and aldarate metabolism - Megasphaera hexanoica.
KEGG pathway mhw00053
Class: Metabolism > Carbohydrate metabolism

Modules complete in this genome:
- UDP-GlcA/GalA biosynthesis, UDP-Glc => UDP-GlcA => UDP-GalA (M00999)
